# Carbohydrate metabolism > oxidative pentose phosphate pathway > non-oxidative phase

Organism: Physcomitrium patens
Source: MapMan bin assignment (PLAZA 5.0)

Carbohydrate metabolism > oxidative pentose phosphate pathway > non-oxidative phase > ribose 5-phosphate isomerase (2):
LOC112282999 LOC112293051

Carbohydrate metabolism > oxidative pentose phosphate pathway > non-oxidative phase > ribulose-phosphate 3-epimerase (1):
- LOC112295085 (ribulose-phosphate 3-epimerase, cytoplasmic isoform)

Carbohydrate metabolism > oxidative pentose phosphate pathway > non-oxidative phase > transketolase (4):
LOC112282252 LOC112286925 LOC112287251 LOC112287496

Carbohydrate metabolism > oxidative pentose phosphate pathway > non-oxidative phase > transaldolase (1):
LOC112277892

Identifier: 3.9.2
Parent bin: Carbohydrate metabolism > oxidative pentose phosphate pathway
Child terms with annotated genes: Carbohydrate metabolism > oxidative pentose phosphate pathway > non-oxidative phase > ribose 5-phosphate isomerase (2); Carbohydrate metabolism > oxidative pentose phosphate pathway > non-oxidative phase > ribulose-phosphate 3-epimerase (1); Carbohydrate metabolism > oxidative pentose phosphate pathway > non-oxidative phase > transketolase (4); Carbohydrate metabolism > oxidative pentose phosphate pathway > non-oxidative phase > transaldolase (1)
